Gluconeogenesis in Candidatus Arsenophonus lipoptenae

Class: Carbohydrate biosynthesis. Proteins placed by automatic annotation (unreviewed entries).

Member: glucose-6-phosphate isomerase (EC 5.3.1.9). Genes: pgi (AUT07_00640, A0A120HPY4)
  alpha-D-glucose 6-phosphate = beta-D-fructose 6-phosphate [RHEA:11816]
Member: triose-phosphate isomerase (EC 5.3.1.1). Genes: tpiA (AUT07_00401, A0A0X9VED4)
  D-glyceraldehyde 3-phosphate = dihydroxyacetone phosphate [RHEA:18585]
